Organism: Shewanella bicestrii. Proteins placed by automatic annotation (unreviewed entries).

Sub-pathway: iminoaspartate from L-aspartate (oxidase route)
Step 1 of 1: L-aspartate oxidase (EC 1.4.3.16). Genes: CF168_05685 (A0A220UKC7)
  L-aspartate + O2 = iminosuccinate + H2O2 [RHEA:25876]

Sub-pathway: quinolinate from iminoaspartate
Step 1 of 1: quinolinate synthase (EC 2.5.1.72). Genes: nadA (CF168_10110, A0A220ULZ3)
  iminosuccinate + dihydroxyacetone phosphate = quinolinate + phosphate + 2 H2O + H(+) [RHEA:25888]

Sub-pathway: nicotinate D-ribonucleotide from quinolinate
Step 1 of 1: nicotinate-nucleotide diphosphorylase (carboxylating) (EC 2.4.2.19). Genes: CF168_18710 (A0A220UT81)
  nicotinate beta-D-ribonucleotide + CO2 + diphosphate = quinolinate + 5-phospho-alpha-D-ribose 1-diphosphate + 2 H(+) [RHEA:12733]

Sub-pathway: deamido-NAD(+) from nicotinate D-ribonucleotide
Step 1 of 1: nicotinate-nucleotide adenylyltransferase (EC 2.7.7.18). Genes: nadD (CF168_15795, A0A220UQN7)
  nicotinate beta-D-ribonucleotide + ATP + H(+) = deamido-NAD(+) + diphosphate [RHEA:22860]

Sub-pathway: NAD(+) from deamido-NAD(+) (ammonia route)
Step 1 of 1: NAD(+) synthase (EC 6.3.1.5). Genes: nadE (CF168_08725, A0A220UTH9)
  deamido-NAD(+) + NH4(+) + ATP = AMP + diphosphate + NAD(+) + H(+) [RHEA:21188]

Pathway: NAD(+) biosynthesis (cofactor biosynthesis) in Shewanella bicestrii.
